Phosphatidylglycerol biosynthesis in Platysteira castanea

Class: Phospholipid metabolism. Proteins placed by automatic annotation (unreviewed entries).

Sub-pathway: phosphatidylglycerol from CDP-diacylglycerol
Step 1 of 2: CDP-diacylglycerol--glycerol-3-phosphate 1-phosphatidyltransferase (EC 2.7.8.5). Genes: Pgs1 (DYACAS_R14974, A0A7K5VJL7)
  a CDP-1,2-diacyl-sn-glycerol + sn-glycerol 3-phosphate = a 1,2-diacyl-sn-glycero-3-phospho-(1'-sn-glycero-3'-phosphate) + CMP + H(+) [RHEA:12593]
